Organism: Sorghum bicolor
Source: MapMan bin assignment (PLAZA 5.0)

Genes assigned to this bin (2):
- LOC8061138 (50S ribosomal protein L4)
- LOC8072011 (50S ribosomal protein L4)

MapMan bin: Protein biosynthesis > organelle machinery > mitochondrial ribosome > large ribosomal subunit proteome > component mtRPL4
Identifier: 17.7.1.1.5
Parent bin: Protein biosynthesis > organelle machinery > mitochondrial ribosome > large ribosomal subunit proteome
